DNA replication - Xanthomonas hyacinthi
KEGG pathway xhy03030
Organism: Xanthomonas hyacinthi (Prokaryotes > Bacteria > other Gammaproteobacteria > Xanthomonas)
Genes are placed on KEGG's reference pathway by orthology. The organism may not use every step.
Only part of this genome's gene assignments is listed here.
Class: Genetic Information Processing > Replication and repair

[Genes]
- ligA (FZ025_18095): DNA ligase (NAD+) [K01972; EC 6.5.1.2]
- polA (FZ025_10055): DNA polymerase I [K02335; EC 2.7.7.7]
- dnaE (FZ025_15765): DNA polymerase III subunit alpha [K02337; EC 2.7.7.7]
- dnaN (FZ025_08810): DNA polymerase III subunit beta [K02338; EC 2.7.7.7]
- FZ025_20715: DNA polymerase III subunit delta [K02340; EC 2.7.7.7]
- dnaQ (FZ025_14770): DNA polymerase III subunit epsilon [K02342; EC 2.7.7.7]
- FZ025_14935: DNA polymerase III subunit gamma/tau [K02343; EC 2.7.7.7]
- rnhA (FZ025_14765): ribonuclease HI [K03469; EC 3.1.26.4]
